1795832.3 (emmamglass/ProbioticsAndWomensHealth): Biotin metabolism
Organism: Eikenella halliae
6 reactions and 7 genes.
The model file names no subsystems; reactions are grouped by the subsystem or pathway that their identifiers have in BiGG, VMH, KEGG or MetaCyc, so a group may be only a fragment of its pathway.
Identifiers like ecor:SAMEA4412678_2099 are KEGG genes, often of other species, which seem to stand in for this genome's matching genes.

1. S-Adenosyl-L-Methionine:Malonyl-Coa O-Methyltransferase (rxn16385_c), EC 2.1.1.197
   S-Adenosyl-L-methionine + Malonyl-CoA ⇌ Malonyl-CoA methyl ester + S-Adenosyl-homocysteine  (cytosol)
   Genes: ecor:SAMEA4412678_2099 or tbn:TBH_C2049 or cbs:COXBURSA331_A0573

2. Biotin:CoA ligase (AMP-forming) (rxn00792_c), EC 6.2.1.11, 6.3.4.10, 6.3.4.11
   BIOT + ATP → Biotinyl-5-AMP + PPi  (cytosol)
   Genes: eex:EZJ17_00220

3. Biotinyl-5'-AMP:apo-[carboxylase] ligase (AMP-forming) (rxn06864_c), EC 6.3.4.10, 6.3.4.11, 6.3.4.15
   Apo-[carboxylase] + Biotinyl-5-AMP ⇌ AMP + 2 H+ + Holo-[carboxylase]  (cytosol)
   Genes: eex:EZJ17_00220

4. 7,8-diaminonanoate transaminase (rxn27779_c), EC 2.6.1.62
   8-Amino-7-oxononanoate + S-Adenosyl-L-methionine ⇌ 7-8-Diaminononanoate + S-Adenosyl-4-methylthio-2-oxobutanoate  (cytosol)
   Genes: eex:EZJ17_04385

5. 7,8-Diaminononanoate:carbon-dioxide cyclo-ligase (rxn27785_c), EC 6.3.3.3
   ATP + CO2 + 7-8-Diaminononanoate → Dethiobiotin + ADP + Phosphate + 3 H+  (cytosol)
   Genes: ecor:SAMEA4412678_0161

6. Pimelyl-[Acyl-Carrier Protein] Methyl Ester Hydrolase (rxn16573_c), EC 3.1.1.85
   O-[S-(6-methoxycarbonylhexanoyl)pantetheine-4'-phosphoryl]-L-serine(1-) residue + H2O ⇌ 7-Hydroxy-7-oxoheptanoyl-[acyl-carrier protein] + Methanol  (cytosol)
   Genes: ecor:SAMEA4412678_2100